# Ighv8-11
Organism: Mus musculus (translated from human by orthology)
Evidence: text mining, prediction, high-throughput screens or automatic expansion of pathway diagrams; not curated as such by hand
Identifier: A0A075B5X4

Text-mined or predicted regulation:
Transcription factors without a cited paper, each regulates transcription of Ighv8-11: Ctcf [PAZAR, DoRothEA confidence D]